# Sobic.004G073100 targets (part 3 of 3)

Organism: Sorghum bicolor
Source: PlantRegMap
Method: promoter scan with the factor's binding motif, no further support

Genes with the motif in their promoter, continued:
Sobic.009G234300, Sobic.010G130700, Sobic.001G007200, Sobic.001G247300, Sobic.005G047800, Sobic.010G275600, Sobic.004G161650, Sobic.002G038733, Sobic.001G188000, Sobic.003G363700, Sobic.001G462401, Sobic.009G238900, Sobic.004G300100, Sobic.008G132600, Sobic.002G042900, Sobic.004G239200, Sobic.008G101400, Sobic.004G280700, Sobic.001G523700, Sobic.002G357700, Sobic.003G060500, Sobic.010G200400, Sobic.002G307100, Sobic.010G241600, Sobic.010G085200,
Sobic.004G064900, Sobic.006G245300, Sobic.001G346200, Sobic.010G222050, Sobic.009G033800, Sobic.004G071100, Sobic.005G062900, Sobic.001G243666, Sobic.007G186300, Sobic.010G031100, Sobic.007G100032, Sobic.002G270200, Sobic.002G101500, Sobic.004G304550, Sobic.004G088700, Sobic.002G430300, Sobic.002G417900, Sobic.002G051600, Sobic.007G156900, Sobic.K002100, Sobic.004G044900, Sobic.002G081050, Sobic.005G142101, Sobic.003G216232, Sobic.004G092350,
Sobic.010G209900, Sobic.002G100900, Sobic.010G043400, Sobic.005G106200, Sobic.009G097900, Sobic.003G345600, Sobic.003G187100, Sobic.002G211600, Sobic.002G030200, Sobic.010G263001, Sobic.010G115900, Sobic.003G156200, Sobic.007G154200, Sobic.007G145700, Sobic.002G151400, Sobic.004G212350, Sobic.006G152700, Sobic.001G186500, Sobic.010G166100, Sobic.002G127200, Sobic.003G258200, Sobic.003G131600, Sobic.007G096000, Sobic.K010000, Sobic.008G078400,
Sobic.002G305100, Sobic.001G312350, Sobic.003G233700, Sobic.004G351866, Sobic.001G415100, Sobic.009G104400, Sobic.002G122800, Sobic.007G190200, Sobic.006G035500, Sobic.009G192600, Sobic.009G061500, Sobic.009G233900, Sobic.005G178950, Sobic.010G230400, Sobic.009G208400, Sobic.001G173600, Sobic.002G108900, Sobic.005G048250, Sobic.006G189300, Sobic.004G217400, Sobic.009G230400, Sobic.006G039900, Sobic.009G120600, Sobic.007G084100, Sobic.009G244200,
Sobic.008G096800, Sobic.005G102451, Sobic.008G007400, Sobic.002G124100, Sobic.004G221500, Sobic.002G209900, Sobic.003G347560, Sobic.002G059866, Sobic.007G137800, Sobic.005G056800, Sobic.010G051800, Sobic.010G171501, Sobic.003G379450, Sobic.003G171300, Sobic.003G388100, Sobic.009G247700, Sobic.002G176100, Sobic.004G280100, Sobic.008G029700, Sobic.008G045700, Sobic.008G013400, Sobic.001G314300, Sobic.002G207700, Sobic.005G199050, Sobic.003G341500,
Sobic.004G112900, Sobic.008G179500, Sobic.010G251300, Sobic.003G280700, Sobic.009G203800, Sobic.001G046100, Sobic.005G055501, Sobic.002G271800, Sobic.009G069200, Sobic.001G155300, Sobic.004G261100, Sobic.004G274500, Sobic.004G210000, Sobic.001G407000, Sobic.004G120233, Sobic.004G354600, Sobic.004G334300, Sobic.010G237200, Sobic.003G430900, Sobic.003G224700, Sobic.004G023500, Sobic.003G051400, Sobic.001G543400, Sobic.002G077100, Sobic.003G257400,
Sobic.004G226200, Sobic.002G015400, Sobic.001G021400, Sobic.007G206300, Sobic.001G372200, Sobic.010G221200, Sobic.008G056800, Sobic.004G233000, Sobic.004G348000, Sobic.002G170740, Sobic.010G031600, Sobic.001G325700, Sobic.003G007000, Sobic.001G520500, Sobic.002G197500, Sobic.003G134800, Sobic.010G017000, Sobic.004G355401, Sobic.008G172800, Sobic.007G072133, Sobic.003G390000, Sobic.003G245900, Sobic.010G253000, Sobic.009G219400, Sobic.009G108050,
Sobic.002G262300, Sobic.010G166900, Sobic.003G041801, Sobic.004G258400, Sobic.008G175600, Sobic.010G045300, Sobic.002G002200, Sobic.009G009400, Sobic.004G106200, Sobic.004G057000, Sobic.001G316300, Sobic.002G041666, Sobic.003G373050, Sobic.010G034500, Sobic.004G109900, Sobic.010G239166, Sobic.003G261100, Sobic.005G006900, Sobic.007G097900, Sobic.002G095200, Sobic.009G165600, Sobic.002G184700, Sobic.006G000200, Sobic.010G060600, Sobic.005G081900,
Sobic.003G221900, Sobic.002G408900, Sobic.001G183550, Sobic.002G023500, Sobic.003G439700, Sobic.010G041900, Sobic.004G245400, Sobic.003G073200, Sobic.003G034900, Sobic.002G056800, Sobic.001G154300, Sobic.003G307801, Sobic.002G066800, Sobic.002G080100, Sobic.003G266200, Sobic.007G022400, Sobic.002G300800, Sobic.002G285001, Sobic.005G100250, Sobic.002G375900, Sobic.006G103601, Sobic.001G384900, Sobic.002G023100, Sobic.008G055000, Sobic.008G023000,
Sobic.001G016000, Sobic.001G203650, Sobic.010G038000, Sobic.005G069000, Sobic.004G294600, Sobic.002G412100, Sobic.009G045500, Sobic.002G121900, Sobic.004G095300, Sobic.006G211000, Sobic.002G253300, Sobic.006G057500, Sobic.010G253300, Sobic.001G409900, Sobic.004G338100, Sobic.003G025200, Sobic.009G122325, Sobic.007G087900, Sobic.005G088900, Sobic.002G018600, Sobic.001G048600, Sobic.010G260000, Sobic.002G342300, Sobic.001G046300, Sobic.009G046500,
Sobic.001G399900, Sobic.005G040800, Sobic.003G286200, Sobic.004G088800, Sobic.010G151325, Sobic.007G048900, Sobic.003G010300, Sobic.002G166150, Sobic.001G284700, Sobic.009G073200, Sobic.001G181900, Sobic.010G270200, Sobic.007G009900, Sobic.008G154400, Sobic.005G043100, Sobic.001G215000, Sobic.001G072500, Sobic.002G343300, Sobic.005G080400, Sobic.001G029000, Sobic.009G142000, Sobic.004G205100, Sobic.009G139900, Sobic.010G024800, Sobic.006G221800,
Sobic.002G343901, Sobic.003G350000, Sobic.001G460700, Sobic.010G253200, Sobic.008G155900, Sobic.005G182000, Sobic.006G230900, Sobic.002G029900, Sobic.005G025500, Sobic.002G321500, Sobic.004G262000, Sobic.010G094700, Sobic.008G023100, Sobic.003G056400, Sobic.010G052500, Sobic.003G264700, Sobic.004G145000, Sobic.005G172000, Sobic.006G268000, Sobic.004G025700, Sobic.008G143800, Sobic.003G291050, Sobic.007G152800, Sobic.003G309050, Sobic.010G153700,
Sobic.010G064300, Sobic.006G012900, Sobic.010G192600, Sobic.008G045000, Sobic.006G180300, Sobic.003G189000, Sobic.002G144025, Sobic.004G088100, Sobic.004G226700, Sobic.004G200100, Sobic.004G351932, Sobic.006G001100, Sobic.009G117700, Sobic.003G214300, Sobic.003G185900, Sobic.006G111800, Sobic.008G173300, Sobic.007G209300, Sobic.006G146500, Sobic.006G216200, Sobic.002G246900, Sobic.002G003300, Sobic.007G007400, Sobic.002G200900, Sobic.002G302200,
Sobic.006G185500, Sobic.004G296400, Sobic.002G221200, Sobic.010G056700, Sobic.004G211100, Sobic.006G275800, Sobic.009G185601, Sobic.008G017900, Sobic.005G090100, Sobic.001G360600, Sobic.002G140500, Sobic.009G176366, Sobic.003G320300, Sobic.008G118500, Sobic.004G115350, Sobic.002G033500, Sobic.006G123900, Sobic.001G149800, Sobic.008G096000, Sobic.002G048001, Sobic.004G329700, Sobic.006G107000, Sobic.009G158000, Sobic.010G276400, Sobic.002G325300,
Sobic.001G186401, Sobic.002G181400, Sobic.005G036600, Sobic.003G404500, Sobic.009G011901, Sobic.003G254900, Sobic.007G192800, Sobic.002G020200, Sobic.007G140700, Sobic.007G125300, Sobic.003G175950, Sobic.008G173800, Sobic.004G155150, Sobic.006G186400, Sobic.001G307900, Sobic.003G245201, Sobic.010G258700, Sobic.001G087000, Sobic.004G349500, Sobic.004G200900, Sobic.007G074400, Sobic.010G025200, Sobic.005G187800, Sobic.007G079901, Sobic.010G047400,
Sobic.003G438500, Sobic.005G050100, Sobic.001G454401, Sobic.003G137300, Sobic.001G102500, Sobic.002G088700, Sobic.008G008701, Sobic.004G321800, Sobic.004G086800, Sobic.003G123200, Sobic.008G124733, Sobic.K001301, Sobic.002G038300, Sobic.006G248801, Sobic.003G195500, Sobic.006G235700, Sobic.010G279200, Sobic.008G018500, Sobic.003G242200, Sobic.001G084166, Sobic.010G088800, Sobic.002G113500, Sobic.010G262600, Sobic.009G246300, Sobic.007G160050,
Sobic.006G021200, Sobic.002G371400, Sobic.007G036000, Sobic.003G213600, Sobic.002G343200, Sobic.008G139400, Sobic.007G090200, Sobic.010G057000, Sobic.007G181000, Sobic.004G016700, Sobic.010G080600, Sobic.004G293400, Sobic.003G262400, Sobic.003G079466, Sobic.005G059400, Sobic.009G007300, Sobic.009G133000, Sobic.002G115400, Sobic.009G022200, Sobic.001G386300, Sobic.001G492600, Sobic.001G488000, Sobic.010G111700, Sobic.006G049600, Sobic.004G350100,
Sobic.003G285101, Sobic.001G261428, Sobic.001G364700, Sobic.009G041100, Sobic.010G228300, Sobic.008G153200, Sobic.008G092866, Sobic.003G419200, Sobic.002G198200, Sobic.007G041701, Sobic.004G223900, Sobic.003G124600, Sobic.001G012800, Sobic.002G280700, Sobic.008G093900, Sobic.002G262200, Sobic.001G083200, Sobic.010G247000, Sobic.001G523300, Sobic.005G024600, Sobic.005G210300, Sobic.002G202500, Sobic.004G172500, Sobic.002G283800, Sobic.009G043000,
Sobic.001G350100, Sobic.006G018400, Sobic.010G053400, Sobic.006G064400, Sobic.009G222900, Sobic.005G206601, Sobic.009G228800, Sobic.008G106000, Sobic.009G120301, Sobic.008G099900, Sobic.008G073100, Sobic.009G009600, Sobic.002G209300, Sobic.002G059300, Sobic.009G213150, Sobic.009G053201, Sobic.005G077200, Sobic.008G188950, Sobic.001G177700, Sobic.001G223550, Sobic.007G188200, Sobic.004G066100, Sobic.001G276900, Sobic.001G203400, Sobic.005G020200,
Sobic.007G015600, Sobic.004G074200, Sobic.003G235200, Sobic.008G047000, Sobic.003G072566, Sobic.002G113800, Sobic.006G210600, Sobic.004G304100, Sobic.009G194100, Sobic.009G035601, Sobic.010G064000, Sobic.002G105400, Sobic.005G030266, Sobic.003G270000, Sobic.007G200600, Sobic.004G177700, Sobic.006G056600, Sobic.001G318432, Sobic.010G259400, Sobic.010G040300, Sobic.005G036400, Sobic.010G039700, Sobic.001G337800, Sobic.008G171050, Sobic.002G363200,
Sobic.002G200500, Sobic.003G118332, Sobic.007G007100, Sobic.004G213900, Sobic.001G221400, Sobic.005G221675, Sobic.008G025700, Sobic.002G214800, Sobic.002G263800, Sobic.004G123400, Sobic.008G017600, Sobic.009G215800, Sobic.001G285000, Sobic.004G183501, Sobic.004G265000, Sobic.005G061400, Sobic.008G172900, Sobic.005G170700, Sobic.002G068800, Sobic.002G295300, Sobic.010G026925, Sobic.005G230300, Sobic.006G052800, Sobic.007G155500, Sobic.001G363000,
Sobic.006G065850, Sobic.003G102000, Sobic.007G224900, Sobic.002G129800, Sobic.003G416300, Sobic.002G108500, Sobic.002G301100, Sobic.002G084500, Sobic.001G471400, Sobic.001G485000, Sobic.007G045900, Sobic.005G099200, Sobic.006G073001, Sobic.004G258450, Sobic.004G054900, Sobic.003G326800, Sobic.002G049700, Sobic.004G066200, Sobic.009G245900, Sobic.007G150200, Sobic.002G336900, Sobic.009G153333, Sobic.008G056350, Sobic.002G031700, Sobic.003G270300,
Sobic.005G002900, Sobic.010G168100, Sobic.004G331100, Sobic.008G118700, Sobic.004G279601, Sobic.002G033600, Sobic.001G019200, Sobic.002G265166, Sobic.006G013900, Sobic.001G313000, Sobic.002G154400, Sobic.009G046700, Sobic.002G058500, Sobic.003G099900, Sobic.010G061500, Sobic.004G009000, Sobic.007G058100, Sobic.008G036400, Sobic.010G008600, Sobic.008G169800, Sobic.010G121300, Sobic.003G178900, Sobic.003G211000, Sobic.009G103000, Sobic.001G269100,
Sobic.006G238500, Sobic.001G145100, Sobic.003G045450, Sobic.009G256200, Sobic.002G136400, Sobic.002G110400, Sobic.002G403600, Sobic.009G014266, Sobic.010G174100, Sobic.010G241700, Sobic.001G373500, Sobic.001G534900, Sobic.009G001500, Sobic.001G480900, Sobic.003G048200, Sobic.008G170600, Sobic.006G144700, Sobic.009G216700, Sobic.010G180800, Sobic.001G388900, Sobic.003G066600, Sobic.002G286632, Sobic.006G114500, Sobic.001G440200, Sobic.004G035700,
Sobic.009G163900, Sobic.008G005800, Sobic.005G138900, Sobic.001G033900, Sobic.009G133100, Sobic.002G371200, Sobic.006G183800, Sobic.003G093900, Sobic.004G182000, Sobic.007G152101, Sobic.003G249400, Sobic.009G134900, Sobic.005G179500, Sobic.002G425200, Sobic.003G109900, Sobic.004G311600, Sobic.002G275600, Sobic.007G163200, Sobic.003G311200, Sobic.002G018400, Sobic.010G013500, Sobic.010G190350, Sobic.001G535100, Sobic.004G330100, Sobic.003G147900,
Sobic.004G023600, Sobic.004G227300, Sobic.004G108200, Sobic.001G300600, Sobic.001G353900, Sobic.010G226201, Sobic.004G138200, Sobic.003G362000, Sobic.008G055600, Sobic.004G304900, Sobic.006G266600, Sobic.003G147500, Sobic.001G377400, Sobic.001G263200, Sobic.002G260400, Sobic.001G515000, Sobic.008G093000, Sobic.002G339000, Sobic.005G152300, Sobic.003G062600, Sobic.002G014400, Sobic.002G043500, Sobic.008G180600, Sobic.010G235600, Sobic.002G357500,
Sobic.008G185066, Sobic.003G093800, Sobic.002G368901, Sobic.006G002300, Sobic.010G214100, Sobic.004G032400, Sobic.002G240000, Sobic.001G467300, Sobic.004G359300, Sobic.002G394466, Sobic.003G134201, Sobic.004G015550, Sobic.009G218700, Sobic.001G408200, Sobic.003G200900, Sobic.010G218900, Sobic.002G255901, Sobic.009G070750, Sobic.005G056500, Sobic.010G090800, Sobic.001G067500, Sobic.009G055200, Sobic.002G200600, Sobic.003G324500, Sobic.001G075000,
Sobic.001G165301, Sobic.009G089200, Sobic.004G185600, Sobic.K002800, Sobic.004G359500, Sobic.002G286200, Sobic.001G380200, Sobic.K014100, Sobic.001G307700, Sobic.010G050100, Sobic.002G291400, Sobic.008G131000, Sobic.007G076300, Sobic.001G453400, Sobic.001G018700, Sobic.003G055600, Sobic.004G135200, Sobic.002G051900, Sobic.008G014500, Sobic.008G119000, Sobic.004G353500, Sobic.006G099501, Sobic.005G029500, Sobic.002G040550, Sobic.002G244700,
Sobic.003G018150, Sobic.007G019200, Sobic.009G088800, Sobic.002G046600, Sobic.008G115200, Sobic.K031200, Sobic.003G080800, Sobic.006G068400, Sobic.010G129450, Sobic.004G356700, Sobic.001G366300, Sobic.001G526000, Sobic.010G008900, Sobic.002G092300, Sobic.008G109500, Sobic.010G118500, Sobic.001G438300, Sobic.001G100000, Sobic.001G512100, Sobic.004G236100, Sobic.001G448700, Sobic.003G205600, Sobic.010G100516, Sobic.006G168300, Sobic.008G187200,
Sobic.002G300500, Sobic.001G443500, Sobic.002G227500, Sobic.009G260650, Sobic.005G196900, Sobic.001G262500, Sobic.006G003300, Sobic.002G009100, Sobic.003G436200, Sobic.005G112066, Sobic.004G194400, Sobic.001G537800, Sobic.002G325700, Sobic.010G081300, Sobic.006G163700, Sobic.001G031100, Sobic.008G165900, Sobic.005G225200, Sobic.009G073500, Sobic.007G077400, Sobic.003G089650, Sobic.005G090300, Sobic.001G356300, Sobic.006G114100, Sobic.010G262900,
Sobic.006G156600, Sobic.003G240200, Sobic.010G103900, Sobic.007G085400, Sobic.002G241000, Sobic.002G295200, Sobic.002G250200, Sobic.002G064400, Sobic.008G061401, Sobic.002G390300, Sobic.003G028400, Sobic.005G208700, Sobic.005G195600, Sobic.002G176000, Sobic.006G113301, Sobic.003G054500, Sobic.007G111901, Sobic.002G112600, Sobic.004G325766, Sobic.004G003000, Sobic.003G138200, Sobic.001G255200, Sobic.010G030800, Sobic.002G148166, Sobic.005G196100,
Sobic.009G226600, Sobic.008G047400, Sobic.009G054700, Sobic.004G067300, Sobic.004G281750, Sobic.006G007600, Sobic.002G114150, Sobic.010G190900, Sobic.010G276900, Sobic.007G096800, Sobic.004G038850, Sobic.003G318100, Sobic.006G109650, Sobic.002G054901, Sobic.004G247900, Sobic.001G491200, Sobic.004G154300, Sobic.004G014300, Sobic.009G176000, Sobic.009G256700, Sobic.001G202900, Sobic.010G157400, Sobic.007G068500, Sobic.003G224400, Sobic.001G434200,
Sobic.003G399000, Sobic.003G178200, Sobic.003G362600, Sobic.006G074400, Sobic.005G210850, Sobic.007G067000, Sobic.007G196700, Sobic.003G223600, Sobic.010G048000, Sobic.005G199000, Sobic.002G061800, Sobic.005G025400, Sobic.006G059900, Sobic.003G388251, Sobic.007G214300, Sobic.009G209500, Sobic.006G158600, Sobic.009G165500, Sobic.007G155700, Sobic.005G169600, Sobic.001G005900, Sobic.002G080200, Sobic.005G160500, Sobic.009G113600, Sobic.001G091400,
Sobic.006G216700, Sobic.007G096600, Sobic.004G071700, Sobic.007G215200, Sobic.001G333200, Sobic.004G235300, Sobic.003G079750, Sobic.003G121800, Sobic.004G127500, Sobic.001G476800, Sobic.001G003900, Sobic.010G190700, Sobic.008G186300, Sobic.001G102901, Sobic.005G226500, Sobic.004G083250, Sobic.009G104500, Sobic.010G064050, Sobic.003G003450, Sobic.003G038100, Sobic.002G089700, Sobic.006G127350, Sobic.004G349600, Sobic.002G011000, Sobic.010G265100,
Sobic.008G044450, Sobic.008G168200, Sobic.004G334900, Sobic.010G167100, Sobic.002G101800, Sobic.009G020900, Sobic.010G081200, Sobic.004G008600, Sobic.007G007700, Sobic.008G144701, Sobic.002G061600, Sobic.005G100500, Sobic.001G240600, Sobic.010G093500, Sobic.001G172200, Sobic.007G004000, Sobic.008G058400, Sobic.009G024800, Sobic.006G135800, Sobic.001G111900, Sobic.008G180500, Sobic.004G225400, Sobic.003G072700, Sobic.001G246101, Sobic.006G143900,
Sobic.003G047400, Sobic.010G157500, Sobic.002G197900, Sobic.006G059300, Sobic.010G222000, Sobic.008G189900, Sobic.002G166300, Sobic.005G050800, Sobic.008G058300, Sobic.003G433000, Sobic.007G223900, Sobic.K021600, Sobic.001G035900, Sobic.004G321300, Sobic.002G247100, Sobic.004G066700, Sobic.004G050300, Sobic.006G276000, Sobic.009G032500, Sobic.007G099700, Sobic.009G170400, Sobic.007G161300, Sobic.010G078300, Sobic.001G050300, Sobic.008G177700,
Sobic.001G081000, Sobic.003G137700, Sobic.001G219400, Sobic.008G061701, Sobic.008G015500, Sobic.007G188600, Sobic.008G048501, Sobic.009G047033, Sobic.007G128300, Sobic.002G019300, Sobic.003G347520, Sobic.001G410900, Sobic.008G189600, Sobic.001G161500, Sobic.004G116900, Sobic.006G108832, Sobic.004G349900, Sobic.003G222800, Sobic.K025900, Sobic.009G012300, Sobic.008G095100, Sobic.002G292900, Sobic.001G509700, Sobic.003G066900, Sobic.001G435201,
Sobic.010G003700, Sobic.001G108500, Sobic.005G100400, Sobic.002G179400, Sobic.007G181701, Sobic.009G110700, Sobic.008G127800, Sobic.003G258300, Sobic.008G140000, Sobic.006G038200, Sobic.001G530700, Sobic.010G191000, Sobic.007G217500, Sobic.005G008500, Sobic.002G407100, Sobic.003G023100, Sobic.003G042400, Sobic.002G115075, Sobic.009G132100, Sobic.003G068500, Sobic.002G375600, Sobic.007G216001, Sobic.007G137100, Sobic.004G147600, Sobic.005G009600,
Sobic.004G139800, Sobic.001G409850, Sobic.010G201500, Sobic.009G129700, Sobic.003G009800, Sobic.001G301700, Sobic.003G338000, Sobic.001G536100, Sobic.002G274100, Sobic.002G418300, Sobic.001G131200, Sobic.009G113000, Sobic.001G326500, Sobic.007G031200, Sobic.010G236700, Sobic.002G128700, Sobic.003G105101, Sobic.010G242300, Sobic.008G154600, Sobic.005G220000, Sobic.002G261400, Sobic.002G172200, Sobic.010G267300, Sobic.001G362400, Sobic.003G380700,
Sobic.002G011300, Sobic.006G187401, Sobic.001G294500, Sobic.005G049966, Sobic.001G021000, Sobic.004G051300, Sobic.009G055300, Sobic.007G201000, Sobic.006G267300, Sobic.002G113300, Sobic.004G025400, Sobic.001G381500, Sobic.004G164200, Sobic.005G196000, Sobic.001G529000, Sobic.007G070900, Sobic.002G185900, Sobic.010G084000, Sobic.003G006000, Sobic.001G018000, Sobic.007G005800, Sobic.009G178500, Sobic.004G001700, Sobic.007G131100, Sobic.003G150000,
Sobic.004G315100, Sobic.001G150066, Sobic.005G024200, Sobic.002G316100, Sobic.002G101200, Sobic.003G396800, Sobic.001G491500, Sobic.009G254600, Sobic.010G048800, Sobic.002G233700, Sobic.005G009200, Sobic.007G012300, Sobic.010G151801, Sobic.002G056900, Sobic.001G011100, Sobic.005G204800, Sobic.001G154000, Sobic.002G067300, Sobic.007G226800, Sobic.006G015750, Sobic.003G165101, Sobic.001G100900, Sobic.004G298000, Sobic.004G175000, Sobic.002G368800,
Sobic.002G067800, Sobic.010G077100, Sobic.006G144900, Sobic.009G138100, Sobic.005G116200, Sobic.009G053001, Sobic.007G090430, Sobic.004G328601, Sobic.005G002400, Sobic.001G447100, Sobic.007G150700, Sobic.007G010550, Sobic.001G262900, Sobic.003G350900, Sobic.002G156900, Sobic.007G125600, Sobic.009G244300, Sobic.007G225050, Sobic.004G246100, Sobic.010G174600, Sobic.010G207450, Sobic.004G165700, Sobic.010G072300, Sobic.010G006900, Sobic.009G104300,
Sobic.004G324800, Sobic.008G055300, Sobic.003G225200, Sobic.001G451100, Sobic.008G113300, Sobic.002G034200, Sobic.001G180700, Sobic.001G061101, Sobic.005G143000, Sobic.005G189300, Sobic.001G049900, Sobic.006G069100, Sobic.005G093901, Sobic.001G536700, Sobic.002G014100, Sobic.002G391900, Sobic.010G050600, Sobic.007G160600, Sobic.010G227900, Sobic.001G040600, Sobic.002G192200, Sobic.003G356850, Sobic.006G221700, Sobic.007G166800, Sobic.003G180600,
Sobic.003G376400, Sobic.004G025600, Sobic.003G275501, Sobic.004G345100, Sobic.001G377100, Sobic.005G009100, Sobic.005G187600, Sobic.002G207400, Sobic.007G210700, Sobic.002G147400, Sobic.004G119200, Sobic.003G015950, Sobic.008G146000, Sobic.001G478800, Sobic.002G262250, Sobic.007G027400, Sobic.001G494900, Sobic.001G095700, Sobic.001G213100, Sobic.007G028300, Sobic.002G381900, Sobic.008G192600, Sobic.004G117900, Sobic.006G084600, Sobic.002G019400,
Sobic.006G173100, Sobic.010G256500, Sobic.003G154600, Sobic.004G032200, Sobic.001G316700, Sobic.003G052700, Sobic.002G078000, Sobic.002G165300, Sobic.003G211800, Sobic.005G093400, Sobic.001G146000, Sobic.002G274900, Sobic.002G227100, Sobic.003G354850, Sobic.002G311300, Sobic.007G142801, Sobic.005G148201, Sobic.009G220700, Sobic.004G041200, Sobic.007G012900, Sobic.002G158800, Sobic.007G178700, Sobic.003G213500, Sobic.001G058200, Sobic.008G155400,
Sobic.002G078900, Sobic.010G058900, Sobic.006G133700, Sobic.001G120100, Sobic.001G007300, Sobic.002G111900, Sobic.004G014200, Sobic.003G200400, Sobic.010G046500, Sobic.008G187700, Sobic.006G113200, Sobic.001G401500, Sobic.001G262200, Sobic.005G195301, Sobic.010G131101, Sobic.005G125000, Sobic.002G408800, Sobic.002G179800, Sobic.004G057300, Sobic.003G232332, Sobic.001G102800, Sobic.001G246900, Sobic.006G095500, Sobic.001G356500, Sobic.009G084000,
Sobic.002G020700, Sobic.002G139400, Sobic.001G380700, Sobic.001G186850, Sobic.002G312200, Sobic.006G034250, Sobic.010G184400, Sobic.004G042600, Sobic.009G206800, Sobic.004G164500, Sobic.001G181800, Sobic.001G178100, Sobic.008G022600, Sobic.001G371300, Sobic.008G153900, Sobic.004G253000, Sobic.005G197300, Sobic.001G366500, Sobic.010G051900, Sobic.002G115000, Sobic.003G237700, Sobic.001G412700, Sobic.001G482500, Sobic.009G161000, Sobic.004G090300,
Sobic.002G092400, Sobic.003G258400, Sobic.005G041200, Sobic.006G194300, Sobic.002G065600, Sobic.003G054000, Sobic.003G277900, Sobic.002G361900, Sobic.004G181200, Sobic.003G247900, Sobic.004G313400, Sobic.006G174050, Sobic.002G358600, Sobic.005G153000, Sobic.005G177700, Sobic.005G208600, Sobic.003G164600, Sobic.007G142700, Sobic.002G051200, Sobic.007G163500, Sobic.002G072500, Sobic.009G232100, Sobic.004G121800, Sobic.003G399166, Sobic.008G177001,
Sobic.010G179400, Sobic.010G143600, Sobic.008G133400, Sobic.003G351300, Sobic.010G048400, Sobic.001G284400, Sobic.001G528200, Sobic.005G129301, Sobic.001G315100, Sobic.003G243000, Sobic.008G007700, Sobic.006G261550, Sobic.005G113300, Sobic.009G235000, Sobic.003G137000, Sobic.008G030501, Sobic.001G472301, Sobic.004G176400, Sobic.002G290300, Sobic.010G038800, Sobic.010G073600, Sobic.005G051200, Sobic.006G027000, Sobic.003G435400, Sobic.007G049200,
Sobic.005G226600, Sobic.001G242600, Sobic.010G279300, Sobic.007G037000, Sobic.003G143600, Sobic.002G316200, Sobic.001G083701, Sobic.002G060400, Sobic.002G182701, Sobic.005G160400, Sobic.003G174100, Sobic.002G200700, Sobic.003G167825, Sobic.002G185100, Sobic.001G126100, Sobic.002G324801, Sobic.006G270400, Sobic.001G417200, Sobic.002G050000, Sobic.009G250900, Sobic.002G305900, Sobic.009G141500, Sobic.006G158332, Sobic.003G429650, Sobic.004G305200,
Sobic.007G073800, Sobic.001G142400, Sobic.003G062900, Sobic.009G199601, Sobic.010G161600, Sobic.003G192701, Sobic.009G250600, Sobic.009G189800, Sobic.007G199200, Sobic.006G004500, Sobic.001G012400, Sobic.010G235400, Sobic.001G161900, Sobic.003G281800, Sobic.003G011800, Sobic.010G058650, Sobic.001G412001, Sobic.008G139800, Sobic.006G058100, Sobic.008G177750, Sobic.004G035750, Sobic.009G015100, Sobic.005G054401, Sobic.009G033900, Sobic.010G138900,
Sobic.003G190000, Sobic.002G314900, Sobic.004G040400, Sobic.002G003900, Sobic.009G101300, Sobic.001G297300, Sobic.003G354300, Sobic.008G106500, Sobic.007G197300, Sobic.003G207500, Sobic.010G253901, Sobic.010G030000, Sobic.002G034500, Sobic.007G185600, Sobic.004G052700, Sobic.009G010400, Sobic.001G128100, Sobic.004G289400, Sobic.010G053200, Sobic.009G220800, Sobic.007G048101, Sobic.002G280200, Sobic.002G258500, Sobic.010G246700, Sobic.004G138800,
Sobic.009G249500, Sobic.006G274866, Sobic.007G158100, Sobic.003G113100, Sobic.004G071050, Sobic.003G202100, Sobic.004G232300, Sobic.007G041200, Sobic.005G096300, Sobic.004G082700, Sobic.003G345300, Sobic.007G005900, Sobic.010G028800, Sobic.002G357950, Sobic.002G307000, Sobic.010G233100, Sobic.006G163800, Sobic.002G152100, Sobic.009G085600, Sobic.010G135000, Sobic.002G069400, Sobic.005G074000, Sobic.002G264200, Sobic.010G180550, Sobic.009G080900,
Sobic.009G052901, Sobic.007G023600, Sobic.002G016600, Sobic.009G107080, Sobic.004G217300, Sobic.008G155300, Sobic.010G238500, Sobic.009G026800, Sobic.003G437500, Sobic.003G154900, Sobic.002G145200, Sobic.004G174800, Sobic.001G158100, Sobic.005G108801, Sobic.006G271900, Sobic.001G024200, Sobic.003G338500, Sobic.007G158400, Sobic.005G171900, Sobic.004G203100, Sobic.009G181600, Sobic.001G281500, Sobic.003G096300, Sobic.003G123600, Sobic.010G076200,
Sobic.009G183800, Sobic.008G002500, Sobic.008G191900, Sobic.008G131800, Sobic.003G274200, Sobic.003G365300, Sobic.007G055300, Sobic.002G358500, Sobic.010G230300, Sobic.005G196200, Sobic.001G179400, Sobic.002G384900, Sobic.001G453000, Sobic.005G067700, Sobic.006G188500, Sobic.002G193500, Sobic.004G093700, Sobic.001G525600, Sobic.001G052800, Sobic.005G043700, Sobic.002G164800, Sobic.003G261400, Sobic.002G307800, Sobic.003G181000, Sobic.003G362900,
Sobic.002G170900
